One subsystem of EMBL GEMs Mycoplasma gallinarum DSM 19816, a genome-scale metabolic model of Mycoplasma gallinarum DSM 19816: 6 reactions.
The model file names no subsystems; reactions are grouped by the subsystem or pathway that their identifiers have in BiGG, VMH, KEGG or MetaCyc, so a group may be only a fragment of its pathway.

- L-Glutamine + 5-[(5-phospho-1-deoxyribulos-1-ylamino)methylideneamino]-1-(5-phosphoribosyl)imidazole-4-carboxamide => 5-Amino-1-(5-Phospho-D-ribosyl)imidazole-4-carboxamide + D-erythro-1-(Imidazol-4-yl)glycerol 3-phosphate + L-Glutamate + 2 H+ in the cytosol. Imidazole glycerol 3 phosphate synthase (EC 2.4.2.-, 4.1.3.-, 4.3.2.), no gene assigned.
- D-erythro-1-(Imidazol-4-yl)glycerol 3-phosphate + H+ => H2O + 3-(Imidazol-4-yl)-2-oxopropyl phosphate in the cytosol. Imidazoleglycerol phosphate dehydratase (EC 4.2.1.19), no gene assigned.
- Carbamoyl phosphate + L Ornithine <=> L-Citrulline + H+ + Phosphate in the cytosol. Ornithine carbamoyltransferase (EC 2.1.3.3), no gene assigned.
- 2-Oxoglutarate + L Ornithine => L-Glutamate + L-Glutamate 5-semialdehyde in the cytosol. Ornithine transaminase (EC 2.6.1.13), no gene assigned.
- H+ + H2O + 1-(5-Phosphoribosyl)-AMP => 1-(5-Phosphoribosyl)-5-[(5-phosphoribosylamino)methylideneamino]imidazole-4-carboxamide in the cytosol. Phosphoribosyl AMP cyclohydrolase (EC 3.5.4.19), no gene assigned.
- H2O + S-Ribosyl-L-homocysteine => L-Homocysteine + D-Ribose in the cytosol. 5 deoxyribos 5 ylhomocysteinase (EC 4.4.1.21), no gene assigned.

Subsystem: Amino acids and related molecules